A KEGG organism pathway
Organism: Salinispora arenicola (Prokaryotes > Bacteria > Actinomycetota > Salinispora)
Derived from the reference map by orthology, which does not show that the pathway is active here.

Genes
* Sare_3930: single-strand binding protein [K03111]
* Sare_5067: single-strand binding protein [K03111]
* Sare_0004: DNA replication and repair protein RecF [K03629]
* Sare_3826: DNA repair protein RecO [K03584]
* Sare_0254: recombination protein RecR [K06187]
* Sare_1389: recA protein [K03553]
* Sare_3372: DNA polymerase I [K02335; EC 2.7.7.7]
* Sare_1799: Holliday junction DNA helicase RuvA [K03550]
* Sare_1800: Holliday junction DNA helicase RuvB [K03551; EC 5.6.2.4]
* Sare_1798: crossover junction endodeoxyribonuclease RuvC [K01159; EC 3.1.21.10]
* Sare_1169: DEAD/DEAH box helicase domain protein [K03655; EC 5.6.2.4]
* Sare_4979: putative transcriptional regulator [K03655; EC 5.6.2.4]
* Sare_0269: helicase, RecD/TraA family [K03581; EC 3.1.11.5]
* Sare_1784: DNA polymerase III, alpha subunit [K02337; EC 2.7.7.7]
* Sare_0002: DNA polymerase III, beta subunit [K02338; EC 2.7.7.7]
* Sare_0252: DNA polymerase III, subunits gamma and tau [K02343; EC 2.7.7.7]
* Sare_3846: DNA polymerase III, delta subunit [K02340; EC 2.7.7.7]
* Sare_4403: DNA polymerase III, delta prime subunit [K02341; EC 2.7.7.7]
* Sare_3518: DNA polymerase III, epsilon subunit [K02342; EC 2.7.7.7]
* Sare_1858: conserved hypothetical protein [K04066; EC 5.6.2.4]

Name of this pathway: Homologous recombination - Salinispora arenicola
KEGG pathway saq03440
Class: Genetic Information Processing > Replication and repair

Homologous recombination (HR) is essential for the accurate repair of DNA double-strand breaks (DSBs), potentially lethal lesions. HR takes place in the late S-G2 phase of the cell cycle and involves the generation of a single-stranded region of DNA, followed by strand invasion, formation of a Holliday junction, DNA synthesis using the intact strand as a template, branch migration and resolution. It is investigated that RecA/Rad51 family proteins play a central role. The breast cancer susceptibility protein Brca2 and the RecQ helicase BLM (Bloom syndrome mutated) are tumor suppressors that maintain genome integrity, at least in part, through HR.
